CDP-diacylglycerol biosynthesis in Eubacterium ramulus

Class: Phospholipid metabolism. Proteins placed by automatic annotation (unreviewed entries).

Sub-pathway: CDP-diacylglycerol from sn-glycerol 3-phosphate
Step 3 of 3: phosphatidate cytidylyltransferase (EC 2.7.7.41). Genes: LG34_04330 (A0A2V1JT30)
  a 1,2-diacyl-sn-glycero-3-phosphate + CTP + H(+) = a CDP-1,2-diacyl-sn-glycerol + diphosphate [RHEA:16229]
